Cell cycle organisation > DNA replication > elongation > DNA-tracking platform > PCNA sliding clamp loader complex > component RFC5
Setaria viridis, MapMan bin assignment (PLAZA 5.0)

Identifier: 13.2.3.4.2.5
Parent bin: Cell cycle organisation > DNA replication > elongation > DNA-tracking platform > PCNA sliding clamp loader complex

Genes assigned to this bin (1):
- LOC117839878 (replication factor C subunit 3)
